L-phenylalanine degradation in Photobacterium swingsii

Class: Amino-acid degradation. Proteins placed by automatic annotation (unreviewed entries).

Sub-pathway: acetoacetate and fumarate from L-phenylalanine
Step 1 of 6: phenylalanine 4-monooxygenase (EC 1.14.16.1). Genes: C9I94_06735 (A0A0J8VEM5)
  (6R)-L-erythro-5,6,7,8-tetrahydrobiopterin + L-phenylalanine + O2 = (4aS,6R)-4a-hydroxy-L-erythro-5,6,7,8-tetrahydrobiopterin + L-tyrosine [RHEA:20273]
